Polypeptide chain elongation in Treponema ruminis

Class: Protein biosynthesis. Proteins placed by automatic annotation (unreviewed entries).

Other members. Genes: efp (HNP76_001292, A0A7W8G8P8)
